Entner-Doudoroff pathway in Marinobacter vinifirmus

Class: Carbohydrate metabolism. Proteins placed by automatic annotation (unreviewed entries).

Member: phosphogluconate dehydratase (EC 4.2.1.12). Genes: edd (B9Q17_04590, A0A7Z1DWS4)
  6-phospho-D-gluconate = 2-dehydro-3-deoxy-6-phospho-D-gluconate + H2O [RHEA:17277]
